Organism: Quercus lobata
Source: MapMan bin assignment (PLAZA 5.0)

Component (4):
LOC115957681, LOC115988835, LOC115991622, QL05p073729

Component ERdj3a (1):
- ATERDJ3B (DNAJ heat shock family protein)

Component (1):
SDF2

MapMan bin: Protein homeostasis > protein quality control > ER Quality Control (ERQC) machinery > BiP chaperone system > ERdj3B-BiP-SDF2 chaperone complex
Identifier: 19.1.1.2.1
Parent bin: Protein homeostasis > protein quality control > ER Quality Control (ERQC) machinery > BiP chaperone system
Child terms with annotated genes: Protein homeostasis > protein quality control > ER Quality Control (ERQC) machinery > BiP chaperone system > ERdj3B-BiP-SDF2 chaperone complex > chaperone component BiP (4); Protein homeostasis > protein quality control > ER Quality Control (ERQC) machinery > BiP chaperone system > ERdj3B-BiP-SDF2 chaperone complex > co-chaperone component ERdj3a (1); Protein homeostasis > protein quality control > ER Quality Control (ERQC) machinery > BiP chaperone system > ERdj3B-BiP-SDF2 chaperone complex > component SDF2 (1)
